Protoheme biosynthesis in Colletotrichum orbiculare MAFF 240422

Class: Porphyrin-containing compound metabolism. Proteins placed by automatic annotation (unreviewed entries).

Sub-pathway: protoheme from protoporphyrin-IX
Step 1 of 1: protoporphyrin ferrochelatase (EC 4.98.1.1). Genes: Cob_v012633 (N4VR11)
  heme b + 2 H(+) = protoporphyrin IX + Fe(2+) [RHEA:22584]
